MapMan bin: RNA biosynthesis > transcriptional regulation > transcription factor (TCP)
Species: Spirodela polyrhiza
Database: MapMan bin assignment (MapMan store resource 545)
Identifier: 15.5.19
Parent bin: RNA biosynthesis > transcriptional regulation

Genes assigned to this bin (16):
spipo32g0011000, spipo4g0116800, spipo16g0039300, spipo15g0001600, spipo4g0057000, spipo14g0023800, spipo7g0048200, spipo16g0032100, spipo2g0085100, spipo8g0028200, spipo1g0044100, spipo9g0016600, spipo20g0016600, spipo0g0118200, spipo15g0029700, spipo9g0042300
